Pathway: Carotenoid biosynthesis - Tessaracoccus flavus
KEGG pathway tfl00906
Organism: Tessaracoccus flavus (Prokaryotes > Bacteria > Actinomycetota > Tessaracoccus)
Projected from a reference pathway through KEGG orthologs, so not all of it need apply to this organism.
Class: Metabolism > Metabolism of terpenoids and polyketides

[Lycopene biosynthesis, geranylgeranyl-PP => lycopene (module M00097, complete in this genome)]
1. Geranylgeranyl diphosphate => Prephytoene diphosphate. 2 Geranylgeranyl diphosphate <=> Diphosphate + Prephytoene diphosphate (R02065, EC 2.5.1.32). Catalysed by 15-cis-phytoene synthase: RPIT_13190.
2. Prephytoene diphosphate => 15-cis-Phytoene. Prephytoene diphosphate <=> Diphosphate + 15-cis-Phytoene (R04218, EC 2.5.1.32). Catalysed by 15-cis-phytoene synthase: RPIT_13190.
3. 15-cis-Phytoene => 15,9'-dicis-Phytofluene. Reaction R09653. No gene is listed for this step.
4. 15,9'-dicis-Phytofluene => 9,15,9'-tricis-zeta-Carotene. Reaction R09654. No gene is listed for this step.
5. 9,15,9'-tricis-zeta-Carotene => 9,9'-dicis-zeta-Carotene. Reaction R09655. No gene is listed for this step.
6. 9,9'-dicis-zeta-Carotene => 7,9,9'-tricis-Neurosporene. Reaction R09656. No gene is listed for this step.
7. 7,9,9'-tricis-Neurosporene => 7,9,7',9'-tetracis-Lycopene. Reaction R09658. No gene is listed for this step.
8. 7,9,7',9'-tetracis-Lycopene => Lycopene. Reaction R07512. No gene is listed for this step.
9. From the product of step 2: 15-cis-Phytoene => all-trans-Phytofluene. 15-cis-Phytoene + Acceptor <=> all-trans-Phytofluene + Reduced acceptor (R09692, EC 1.3.99.28, 1.3.99.29, 1.3.99.31). Catalysed by phytoene desaturase: RPIT_13195.
10. all-trans-Phytofluene => all-trans-zeta-Carotene. all-trans-Phytofluene + Acceptor <=> all-trans-zeta-Carotene + Reduced acceptor (R04787, EC 1.3.99.28, 1.3.99.29, 1.3.99.31). Catalysed by phytoene desaturase: RPIT_13195.
11. all-trans-zeta-Carotene => all-trans-Neurosporene. all-trans-zeta-Carotene + Reduced acceptor + Oxygen <=> all-trans-Neurosporene + 2 H2O + Acceptor (R04798, EC 1.3.99.26, 1.3.99.28, 1.3.99.31). Catalysed by phytoene desaturase: RPIT_13195.
12. all-trans-Neurosporene => Lycopene. all-trans-Neurosporene + Reduced acceptor + Oxygen <=> Lycopene + Acceptor + 2 H2O (R04800, EC 1.3.99.26, 1.3.99.31). Catalysed by phytoene desaturase: RPIT_13195.

[Zeaxanthin biosynthesis, lycopene => beta-carotene => zeaxanthin (module M01045, partly present)]
1. Lycopene <=> gamma-Carotene (R05341, EC 5.5.1.19). Catalysed by lycopene beta-cyclase: RPIT_00795.
2. gamma-Carotene <=> beta-Carotene (R03824, EC 5.5.1.19). Catalysed by lycopene beta-cyclase: RPIT_00795.
3. beta-Carotene => beta-Cryptoxanthin. Reaction R07558. No gene is listed for this step.
4. beta-Cryptoxanthin => Zeaxanthin. Reaction R07559. No gene is listed for this step.

[Further reactions]
delta-Carotene <=> alpha-Carotene (R06962, EC 5.5.1.19). Catalysed by lycopene beta-cyclase: RPIT_00795.
Prephytoene diphosphate => 15-cis-Phytoene. Prephytoene diphosphate <=> all-trans-Phytoene + Diphosphate (R07270, EC 2.5.1.32). Catalysed by 15-cis-phytoene synthase: RPIT_13190.
all-trans-Neurosporene <=> beta-Zeacarotene (R04801, EC 5.5.1.19). Catalysed by lycopene beta-cyclase: RPIT_00795.
beta-Zeacarotene <=> 7,8-Dihydro-beta-carotene (R07856, EC 5.5.1.19). Catalysed by lycopene beta-cyclase: RPIT_00795.
gamma-Carotene => Chlorobactene. gamma-Carotene + 2 Acceptor <=> Chlorobactene + 2 Reduced acceptor (R07541, EC 1.3.99.39). Catalysed by carotenoid phi-ring synthase / carotenoid chi-ring synthase: RPIT_13185.
beta-Carotene => beta-Isorenieratene. beta-Carotene + 2 Acceptor <=> beta-Isorenieratene + 2 Reduced acceptor (R07857, EC 1.3.99.39). Catalysed by carotenoid phi-ring synthase / carotenoid chi-ring synthase: RPIT_13185.
beta-Isorenieratene => Isorenieratene. beta-Isorenieratene + 2 Acceptor <=> Isorenieratene + 2 Reduced acceptor (R07858, EC 1.3.99.39). Catalysed by carotenoid phi-ring synthase / carotenoid chi-ring synthase: RPIT_13185.

[Modules complete in this genome]
Lycopene biosynthesis, geranylgeranyl-PP => lycopene (M00097)
